Organism: Solanum tuberosum
Source: MapMan bin assignment (PLAZA 5.0)

Genes assigned to this bin (3):
- LOC102579671 (ATP-citrate synthase beta chain protein 2-like)
- LOC102584948 (ATP-citrate synthase beta chain protein 2)
- PGSC0003DMG400027212

MapMan bin: Lipid metabolism > fatty acid biosynthesis > citrate shuttle > ATP-dependent citrate lyase heterodimer > beta chain
Identifier: 5.1.1.2.2
Parent bin: Lipid metabolism > fatty acid biosynthesis > citrate shuttle > ATP-dependent citrate lyase heterodimer
